A KEGG organism pathway
Organism: Aeromonas dhakensis (Prokaryotes > Bacteria > other Gammaproteobacteria > Aeromonas)
Derived from the reference map by orthology, which does not show that the pathway is active here.

Reaction sequence 1:
1) L-Tyrosine <=> 3-(4-Hydroxyphenyl)pyruvate. L-Tyrosine + 2-Oxoglutarate <=> 3-(4-Hydroxyphenyl)pyruvate + L-Glutamate (R00734, EC 2.6.1.1, 2.6.1.57, 2.6.1.9). Catalysed by aspartate aminotransferase: CK627_11890; histidinol-phosphate aminotransferase: CK627_14755; aromatic-amino-acid transaminase: CK627_06935.
2) 3-(4-Hydroxyphenyl)pyruvate => Homogentisate. 3-(4-Hydroxyphenyl)pyruvate + Oxygen <=> Homogentisate + CO2 (R02521, EC 1.13.11.27). Catalysed by 4-hydroxyphenylpyruvate dioxygenase: hppD (CK627_12520).
3) Homogentisate => 4-Maleylacetoacetate. Homogentisate + Oxygen <=> 4-Maleylacetoacetate (R02519, EC 1.13.11.5). Catalysed by homogentisate 1,2-dioxygenase: CK627_12525.
4) 4-Maleylacetoacetate <=> 4-Fumarylacetoacetate (R03181, EC 5.2.1.2). Catalysed by maleylacetoacetate isomerase: maiA (CK627_12535).
5) 4-Fumarylacetoacetate => Acetoacetate + Fumarate. Acetoacetate + Fumarate <=> 4-Fumarylacetoacetate + H2O (R01364, EC 3.7.1.2). Catalysed by fumarylacetoacetate (FAA) hydrolase: CK627_12530.

Further reactions:
* Succinate semialdehyde => Succinate. Succinate semialdehyde + NAD+ + H2O <=> Succinate + NADH + H+ (R00713, EC 1.2.1.16). Catalysed by succinate-semialdehyde dehydrogenase / glutarate-semialdehyde dehydrogenase: gabD (CK627_10795).
* Succinate semialdehyde => Succinate. Succinate semialdehyde + NADP+ + H2O <=> Succinate + NADPH + H+ (R00714, EC 1.2.1.16, 1.2.1.79). Catalysed by succinate-semialdehyde dehydrogenase / glutarate-semialdehyde dehydrogenase: gabD.
* 3,4-Dihydroxyphenylethyleneglycol <=> 3,4-Dihydroxymandelaldehyde. 3,4-Dihydroxyphenylethyleneglycol + NAD+ <=> 3,4-Dihydroxymandelaldehyde + NADH + H+ (R04880, EC 1.1.1.1). Catalysed by S-(hydroxymethyl)glutathione dehydrogenase / alcohol dehydrogenase: CK627_04835; acetaldehyde dehydrogenase / alcohol dehydrogenase: CK627_12985; alcohol dehydrogenase: CK627_18785.

Name of this pathway: Tyrosine metabolism - Aeromonas dhakensis
KEGG pathway adh00350
Class: Metabolism > Amino acid metabolism

Modules complete in this genome:
* Tyrosine degradation, tyrosine => homogentisate (M00044)
